One subsystem of EMBL GEMs Mycobacterium neoaurum VKM Ac 1815D, a genome-scale metabolic model of Mycobacterium neoaurum VKM Ac 1815D: 4 reactions and 1 gene.
The model file names no subsystems; reactions are grouped by the subsystem or pathway that their identifiers have in BiGG, VMH, KEGG or MetaCyc, so a group may be only a fragment of its pathway.

1. DCPDPS
   Farnesyl diphosphate + 7 Isopentenyl diphosphate -> 7 Diphosphate + (E,E,E,E,E,E,E,Z,Z) Decaprenyl diphosphate  (cytosol)

2. UDPDPS2
   Isopentenyl diphosphate + (E,E,E,E,E,E,E,Z,Z) Decaprenyl diphosphate -> Diphosphate + Undecaprenyl diphosphate  (cytosol)
   Genes: MyAD_RS18335

3. Decaprenyl synthase, EC 2.5.1.91
   Farnesyl diphosphate + 7 Isopentenyl diphosphate -> 7 Diphosphate + All trans Decaprenyl diphosphate  (cytosol)

4. Undecaprenyl-diphosphate synthase
   Isopentenyl diphosphate + All trans Decaprenyl diphosphate -> Diphosphate + Undecaprenyl diphosphate  (cytosol)
   Genes: MyAD_RS18335

Subsystem: Polyprenyl Metabolism